EMBL GEMs Leucobacter musarum subsp musarum CBX152: Pyruvate metabolism
Organism: Leucobacter musarum subsp musarum CBX152
7 reactions and 10 genes.
The model file names no subsystems; reactions are grouped by the subsystem or pathway that their identifiers have in BiGG, VMH, KEGG or MetaCyc, so a group may be only a fragment of its pathway.

reaction | equation | compartment | EC | gene rule | PMID
ACS: Acetyl-CoA synthetase | Acetate + ATP + CoA => Acetyl-CoA + AMP + Diphosphate | cytosol | 6.2.1.1 | WP_053352473.1 | -
DMALRED: (S)-Malate:(acceptor) oxidoreductase | FAD + L-Malate => FADH2 + Oxaloacetate | cytosol | 1.1.5.4 | WP_053353978.1 | -
LALDO: D-Lactaldehyde NAD+ oxidoreductase (glutathione-formylating) | Reduced glutathione + D-Lactaldehyde + NAD+ <=> H+ + (R)-S-Lactoylglutathione + NADH | cytosol | - | WP_053351945.1 | -
PFOR: Pyruvate flavodoxin oxidoreductase | CoA + H+ + Pyruvate + Flavodoxin (oxidized) - obsolete => Acetyl-CoA + CO2 + Flavodoxin (reduced) - obsolete | cytosol | 1.2.7.-, 1.2.7.1 | WP_053351910.1 and WP_075205192.1 | -
PYRDC: Pyruvate decarboxylase | H+ + Pyruvate => Acetaldehyde + CO2 | cytosol | 4.1.1.1 | WP_053353964.1 | -
ALCD2ir: Alcohol dehydrogenase  reverse rxn  acetaldehyde   ethanol | Acetaldehyde + H+ + NADH => Ethanol + NAD+ | cytosol | 1.1.1.71 | WP_053351560.1 or WP_053352462.1 or WP_082309240.1 | -
ALCD2x: Alcohol dehydrogenase (ethanol) | Ethanol + NAD+ <=> Acetaldehyde + H+ + NADH | cytosol | 1.1.1.71 | WP_053351560.1 or WP_053351945.1 or WP_053352188.1 or WP_053352462.1 or WP_082309240.1 | -